Lin28a
Organism: Mus musculus (translated from human by orthology)
Evidence: text mining, prediction, high-throughput screens or automatic expansion of pathway diagrams; not curated as such by hand
Identifier: Q8K3Y3
Protein name: Protein lin-28 homolog A

Text-mined or predicted regulation:
1. Ar (Androgen receptor) induces transcription of Lin28a [ExTRI; PMID 22128178]
2. Ascl1 (Achaete-scute homolog 1) induces transcription of Lin28a [GEREDB; PMID 20935637]
3. Hmga1 (High mobility group protein HMG-I/HMG-Y) induces transcription of Lin28a [ExTRI; PMID 23166588]
4. Hmga2 (High mobility group protein HMGI-C) induces transcription of Lin28a [ExTRI; PMID 23318420]
5. Myc (Myc proto-oncogene protein) induces transcription of Lin28a [ExTRI; PMID 20564199]
6. Sp1 induces transcription of Lin28a [ExTRI; PMID 23318446]
7. Tp53 (Cellular tumor antigen p53) regulates transcription of Lin28a [PAZAR, DoRothEA confidence D; PMID 21394211]
8. Vdr (Vitamin D3 receptor) induces transcription of Lin28a [ExTRI; PMID 23188821]
9. Zfp42 induces transcription of Lin28a [ExTRI; PMID 24042128]
10. Transcription factors without a cited paper, each regulates transcription of Lin28a: Atf2, Tead2 [ReMap, DoRothEA confidence D]; Ctcf, Ets1, Foxa1, Gata3, Prdm14, Stat1 [PAZAR, DoRothEA confidence D]; Esr1 [HOCOMOCO, PAZAR, DoRothEA confidence C]; Sin3a [ENCODE-proximal]